Glyoxylate cycle in Kineobactrum sediminis

Class: Carbohydrate metabolism. Proteins placed by automatic annotation (unreviewed entries).

Sub-pathway: (S)-malate from isocitrate
Step 2 of 2: malate synthase (EC 2.3.3.9). Genes: glcB (CWI75_05850, A0A2N5Y3K7)
  glyoxylate + acetyl-CoA + H2O = (S)-malate + CoA + H(+) [RHEA:18181]
